One subsystem of EMBL GEMs Neptuniibacter caesariensis MED92, a genome-scale metabolic model of Neptuniibacter caesariensis MED92: 43 reactions and 25 genes.
The model file names no subsystems; reactions are grouped by the subsystem or pathway that their identifiers have in BiGG, VMH, KEGG or MetaCyc, so a group may be only a fragment of its pathway.

1. Acyl-CoA dehydrogenase (butanoyl-CoA), EC 1.3.99.3
   Butanoyl-CoA + FAD <=> Crotonoyl-CoA + FADH2  (cytosol)
   Genes: WP_007021697.1 or WP_007022114.1 or WP_007022146.1 or WP_040662784.1

2. 3-hydroxyacyl-CoA dehydratase (3-hydroxybutanoyl-CoA), EC 4.2.1.55
   (S)-3-Hydroxybutanoyl-CoA <=> Crotonoyl-CoA + H2O  (cytosol)
   Genes: WP_007019478.1 or WP_007019765.1 or WP_007022122.1

3. Acyl-CoA dehydrogenase (hexanoyl-CoA), EC 1.3.99.3
   FAD + Hexanoyl-CoA (n-C6:0CoA) <=> FADH2 + Trans-Hex-2-enoyl-CoA  (cytosol)
   Genes: WP_007021697.1 or WP_007022114.1 or WP_007022146.1 or WP_040662784.1

4. 3-hydroxyacyl-CoA dehydratase (3-hydroxyhexanoyl-CoA), EC 4.2.1.74
   (S)-3-Hydroxyhexanoyl-CoA <=> H2O + Trans-Hex-2-enoyl-CoA  (cytosol)
   Genes: WP_007019478.1 or WP_007019765.1 or WP_007021698.1 or WP_007022122.1

5. Acyl-CoA dehydrogenase (octanoyl-CoA), EC 1.3.99.3
   FAD + Octanoyl-CoA (n-C8:0CoA) <=> FADH2 + Trans-Oct-2-enoyl-CoA  (cytosol)
   Genes: WP_007021697.1 or WP_007022114.1 or WP_007022146.1 or WP_040662784.1

6. 3-hydroxyacyl-CoA dehydratase (3-hydroxyoctanoyl-CoA), EC 4.2.1.74
   (S)-3-Hydroxyoctanoyl-CoA <=> H2O + Trans-Oct-2-enoyl-CoA  (cytosol)
   Genes: WP_007019478.1 or WP_007019765.1 or WP_007021698.1 or WP_007022122.1

7. Acyl-CoA dehydrogenase (dodecanoyl-CoA), EC 1.3.99.3
   Dodecanoyl-CoA (n-C12:0CoA) + FAD => Trans-Dodec-2-enoyl-CoA + FADH2  (cytosol)
   Genes: WP_007021697.1 or WP_007022114.1 or WP_007022146.1 or WP_040662784.1

8. 3-hydroxyacyl-CoA dehydratase (3-hydroxydodecanoyl-CoA), EC 4.2.1.74
   (S)-3-Hydroxydodecanoyl-CoA <=> Trans-Dodec-2-enoyl-CoA + H2O  (cytosol)
   Genes: WP_007019478.1 or WP_007019765.1 or WP_007022122.1

9. Acyl-CoA dehydrogenase (tetradecanoyl-CoA), EC 1.3.99.3
   FAD + Tetradecanoyl-CoA (n-C14:0CoA) <=> FADH2 + Trans-Tetradec-2-enoyl-CoA  (cytosol)
   Genes: WP_007021697.1 or WP_007022114.1 or WP_007022146.1 or WP_040662784.1

10. 3-cis-2-trans-enoyl-CoA isomerase, EC 5.3.3.8
   Tetradecenoyl-CoA (n-C14:1CoA) <=> Trans-Tetradec-2-enoyl-CoA  (cytosol)
   Genes: WP_007019478.1 or WP_007019765.1 or WP_007020428.1

11. 3-hydroxyacyl-CoA dehydratase (3-hydroxytetradecanoyl-CoA), EC 4.2.1.74
   (S)-3-Hydroxytetradecanoyl-CoA <=> H2O + Trans-Tetradec-2-enoyl-CoA  (cytosol)
   Genes: WP_007019478.1 or WP_007019765.1 or WP_007021698.1 or WP_007022122.1

12. Acyl-CoA dehydrogenase (octadecanoyl-CoA)
   FAD + Stearoyl-CoA (n-C18:0CoA) <=> FADH2 + Trans-Octadec-2-enoyl-CoA  (cytosol)
   Genes: WP_007021697.1 or WP_007022114.1 or WP_007022146.1 or WP_040662784.1

13. 3-cis-2-trans-enoyl-CoA isomerase, EC 5.3.3.8
   Octadecenoyl-CoA (n-C18:1CoA) <=> Trans-Octadec-2-enoyl-CoA  (cytosol)
   Genes: WP_007019478.1 or WP_007019765.1 or WP_007020428.1

14. 3-hydroxyacyl-CoA dehydratase (3-hydroxyoctadecanoyl-CoA), EC 4.2.1.134
   (S)-3-Hydroxyoctadecanoyl-CoA <=> H2O + Trans-Octadec-2-enoyl-CoA  (cytosol)
   Genes: WP_007019478.1 or WP_007019765.1

15. 3-cis-2-trans-enoyl-CoA isomerase, EC 5.3.3.8
   Hexadecenoyl-CoA (n-C16:1CoA) <=> Trans-Hexadec-2-enoyl-CoA  (cytosol)
   Genes: WP_007019478.1 or WP_007019765.1 or WP_007020428.1

16. Acyl-CoA dehydrogenase (hexadecanoyl-CoA), EC 1.3.99.3
   FAD + Palmitoyl-CoA (n-C16:0CoA) <=> FADH2 + Trans-Hexadec-2-enoyl-CoA  (cytosol)
   Genes: WP_007021697.1 or WP_007022114.1 or WP_007022146.1 or WP_040662784.1

17. 3-hydroxyacyl-CoA dehydratase (3-hydroxyhexadecanoyl-CoA), EC 4.2.1.74
   (S)-3-Hydroxyhexadecanoyl-CoA <=> H2O + Trans-Hexadec-2-enoyl-CoA  (cytosol)
   Genes: WP_007019478.1 or WP_007019765.1 or WP_007021698.1 or WP_007022122.1

18. 3-hydroxyacyl-CoA dehydratase (3-hydroxydecanoyl-CoA), EC 4.2.1.74
   (S)-3-Hydroxydecanoyl-CoA <=> Trans-Dec-2-enoyl-CoA + H2O  (cytosol)
   Genes: WP_007019478.1 or WP_007019765.1 or WP_007021698.1 or WP_007022122.1

19. Acyl-CoA dehydrogenase (decanoyl-CoA), EC 1.3.99.3
   Decanoyl-CoA (n-C10:0CoA) + FAD <=> Trans-Dec-2-enoyl-CoA + FADH2  (cytosol)
   Genes: WP_007021697.1 or WP_007022114.1 or WP_007022146.1 or WP_040662784.1

20. 3-hydroxyacyl-CoA dehydrogenase (acetoacetyl-CoA), EC 1.1.1.35
   (S)-3-Hydroxybutanoyl-CoA + NAD+ => Acetoacetyl-CoA + H+ + NADH  (cytosol)
   Genes: WP_007020428.1 or WP_007022122.1

21. Acetyl-CoA C-acetyltransferase, EC 2.3.1.9
   2 Acetyl-CoA <=> Acetoacetyl-CoA + CoA  (cytosol)
   Genes: WP_007020485.1 or WP_007020602.1 or WP_007021171.1 or WP_007022123.1

22. 3-ketoacyl-CoA thiolase, EC 2.3.1.9
   Acetoacetyl-CoA + CoA => 2 Acetyl-CoA  (cytosol)
   Genes: WP_007021687.1 or WP_007022123.1

23. Acetyl-CoA C-acyltransferase (butanoyl-CoA) (r), EC 2.3.1.9
   Acetyl-CoA + Butanoyl-CoA <=> 3-Oxohexanoyl-CoA + CoA  (cytosol)
   Genes: WP_007020602.1 or WP_007022123.1

24. Acetyl-CoA C-acyltransferase (hexanoyl-CoA) (r), EC 2.3.1.9
   Acetyl-CoA + Hexanoyl-CoA (n-C6:0CoA) <=> 3-Oxooctanoyl-CoA + CoA  (cytosol)
   Genes: WP_007020602.1 or WP_007022123.1

25. Acetyl-CoA C-acyltransferase (octanoyl-CoA) (r), EC 2.3.1.9
   Acetyl-CoA + Octanoyl-CoA (n-C8:0CoA) <=> 3-Oxodecanoyl-CoA + CoA  (cytosol)
   Genes: WP_007020602.1 or WP_007022123.1

26. Acetyl-CoA C-acyltransferase (dodecanoyl-CoA) (r), EC 2.3.1.9
   Acetyl-CoA + Dodecanoyl-CoA (n-C12:0CoA) <=> 3-Oxotetradecanoyl-CoA + CoA  (cytosol)
   Genes: WP_007020602.1 or WP_007022123.1

27. Acetyl-CoA C-acyltransferase (tetradecanoyl-CoA) (r), EC 2.3.1.9
   Acetyl-CoA + Tetradecanoyl-CoA (n-C14:0CoA) <=> 3-Oxohexadecanoyl-CoA + CoA  (cytosol)
   Genes: WP_007020602.1 or WP_007022123.1

28. Acetyl-CoA acyltransferase (hexadecanoyl-CoA), (r)
   3-Oxooctadecanoyl-CoA + CoA <=> Acetyl-CoA + Palmitoyl-CoA (n-C16:0CoA)  (cytosol)
   Genes: WP_007020602.1 or WP_007022123.1

29. Acetyl-CoA carboxylase, EC 6.4.1.2
   Acetyl-CoA + ATP + Bicarbonate => ADP + H+ + Malonyl-CoA + Phosphate  (cytosol)
   Genes: WP_007022074.1 and WP_007022195.1 and WP_007022196.1 and WP_007022849.1

30. Malonyl-CoA-ACP transacylase, EC 2.3.1.86
   Acyl carrier protein + Malonyl-CoA <=> CoA + Malonyl-[acyl-carrier protein]  (cytosol)
   Genes: WP_007019605.1 or (WP_007019605.1 and WP_007019607.1)

31. Beta-ketoacyl-ACP synthase, EC 2.3.1.86
   Acetyl-ACP + H+ + Malonyl-[acyl-carrier protein] => Acyl carrier protein + Acetoacetyl-ACP + CO2  (cytosol)
   Genes: WP_007019609.1 or WP_007021219.1 or WP_007022051.1 or WP_007022282.1

32. Acetyl-CoA ACP transacylase, EC 2.3.1.86
   Acyl carrier protein + Acetyl-CoA <=> Acetyl-ACP + CoA  (cytosol)
   Genes: WP_007021219.1 or WP_007022051.1 or WP_007022282.1 or (WP_007019607.1 and WP_007022282.1)

33. Beta-ketoacyl-ACP synthase (2), EC 2.3.1.180
   Acetyl-CoA + H+ + Malonyl-[acyl-carrier protein] => Acetoacetyl-ACP + CO2 + CoA  (cytosol)
   Genes: WP_007022051.1 or WP_007022282.1

34. 3-hydroxy-myristoyl-ACP synthesis
   Dodecanoyl-ACP (n-C12:0ACP) + 2 H+ + Malonyl-[acyl-carrier protein] + NADPH => (R)-3-Hydroxytetradecanoyl-[acyl-carrier protein] + Acyl carrier protein + CO2 + NADP+  (cytosol)
   Genes: WP_007019609.1 and WP_007021719.1

35. Malonyl-ACP decarboxylase, EC 4.1.1.87
   H+ + Malonyl-[acyl-carrier protein] => Acetyl-ACP + CO2  (cytosol)
   Genes: WP_007021219.1 or WP_007022051.1 or WP_007022282.1

36. 3-hydroxyacyl-CoA dehydrogenase (3-oxohexanoyl-CoA), EC 1.1.1.35
   (S)-3-Hydroxyhexanoyl-CoA + NAD+ => 3-Oxohexanoyl-CoA + H+ + NADH  (cytosol)
   Genes: WP_007020428.1 or WP_007022122.1

37. 3-hydroxyacyl-CoA dehydrogenase (3-oxooctanoyl-CoA), EC 1.1.1.35
   (S)-3-Hydroxyoctanoyl-CoA + NAD+ => 3-Oxooctanoyl-CoA + H+ + NADH  (cytosol)
   Genes: WP_007020428.1 or WP_007022122.1

38. 3-hydroxyacyl-CoA dehydrogenase (3-oxodecanoyl-CoA), EC 1.1.1.35
   (S)-3-Hydroxydecanoyl-CoA + NAD+ => 3-Oxodecanoyl-CoA + H+ + NADH  (cytosol)
   Genes: WP_007020428.1 or WP_007022122.1

39. 3-hydroxyacyl-CoA dehydrogenase (3-oxododecanoyl-CoA), EC 1.1.1.35
   (S)-3-Hydroxydodecanoyl-CoA + NAD+ => 3-Oxododecanoyl-CoA + H+ + NADH  (cytosol)
   Genes: WP_007020428.1 or WP_007022122.1

40. Acetyl-CoA C-acyltransferase (decanoyl-CoA) (r), EC 2.3.1.9
   3-Oxododecanoyl-CoA + CoA => Acetyl-CoA + Decanoyl-CoA (n-C10:0CoA)  (cytosol)
   Genes: WP_007020602.1 or WP_007022123.1

41. 3-hydroxyacyl-CoA dehydrogenase (3-oxotetradecanoyl-CoA), EC 1.1.1.35
   (S)-3-Hydroxytetradecanoyl-CoA + NAD+ => 3-Oxotetradecanoyl-CoA + H+ + NADH  (cytosol)
   Genes: WP_007020428.1 or WP_007022122.1

42. 3-hydroxyacyl-CoA dehydrogenase (3-oxohexadecanoyl-CoA), EC 1.1.1.35
   (S)-3-Hydroxyhexadecanoyl-CoA + NAD+ => 3-Oxohexadecanoyl-CoA + H+ + NADH  (cytosol)
   Genes: WP_007020428.1 or WP_007022122.1

43. 3-hydroxyacyl-CoA dehydrogenase (3-oxooctadecanoyl-CoA), EC 1.1.1.35
   (S)-3-Hydroxyoctadecanoyl-CoA + NAD+ => 3-Oxooctadecanoyl-CoA + H+ + NADH  (cytosol)
   Genes: WP_007020428.1

Subsystem: Membrane Lipid Metabolism